OSTN signalling
Organism: Danio rerio
Source: CellChatDB

Ligand -> receptor pairs (+ joins subunits):
- ostn -> npr3 (secreted signaling; PMID 29326144)

Ligand-side genes: ostn
Receptor genes: npr3